Coenzyme metabolism > thiamine pyrophosphate biosynthesis > hydroxymethylpyrimidine diphosphate biosynthesis > hydroxymethylpyrimidine phosphate synthase (ThiC)
Beta vulgaris, MapMan bin assignment (PLAZA 5.0)

Identifier: 7.2.1.1
Parent bin: Coenzyme metabolism > thiamine pyrophosphate biosynthesis > hydroxymethylpyrimidine diphosphate biosynthesis

Genes assigned to this bin (1):
- EL10Ac7g16128
